Organism: Bradyrhizobium forestalis. Proteins placed by automatic annotation (unreviewed entries).

Sub-pathway: 5-phospho-alpha-D-ribose 1-diphosphate from D-ribose 5-phosphate (route I)
Step 1 of 1: ribose-phosphate diphosphokinase (EC 2.7.6.1). Genes: prs (CVM73_33350, A0A2M8QZI1)
  D-ribose 5-phosphate + ATP = 5-phospho-alpha-D-ribose 1-diphosphate + AMP + H(+) [RHEA:15609]

Sub-pathway: 5-phospho-alpha-D-ribose 1-diphosphate from D-ribose 5-phosphate (route II)
Step 3 of 3: ribose 1,5-bisphosphate phosphokinase (EC 2.7.4.23). Genes: phnN (CVM73_27815, A0A2M8R2D5)
  alpha-D-ribose 1,5-bisphosphate + ATP = 5-phospho-alpha-D-ribose 1-diphosphate + ADP [RHEA:20109]

Pathway: 5-phospho-alpha-D-ribose 1-diphosphate biosynthesis (metabolic intermediate biosynthesis) in Bradyrhizobium forestalis.
